Riboflavin biosynthesis in Botrytis cinerea B05.10

Class: Cofactor biosynthesis. Proteins placed by automatic annotation (unreviewed entries).

Sub-pathway: 2-hydroxy-3-oxobutyl phosphate from D-ribulose 5-phosphate
Step 1 of 1: 3,4-dihydroxy-2-butanone-4-phosphate synthase (EC 4.1.99.12). Genes: Bcrib3 (BCIN_08g04770, A0A384JQS0)
  D-ribulose 5-phosphate = (2S)-2-hydroxy-3-oxobutyl phosphate + formate + H(+) [RHEA:18457]

Sub-pathway: riboflavin from 2-hydroxy-3-oxobutyl phosphate and 5-amino-6-(D-ribitylamino)uracil
Step 1 of 2: 6,7-dimethyl-8-ribityllumazine synthase (EC 2.5.1.78). Genes: Bcrib4 (BCIN_01g08260, A0A384J779)
  (2S)-2-hydroxy-3-oxobutyl phosphate + 5-amino-6-(D-ribitylamino)uracil = 6,7-dimethyl-8-(1-D-ribityl)lumazine + phosphate + 2 H2O + H(+) [RHEA:26152]
